Hypertrophic cardiomyopathy - Moschus berezovskii (Chinese forest musk deer)
KEGG pathway mbez05410
Organism: Moschus berezovskii (Chinese forest musk deer) (Eukaryotes > Animals > Mammals > Artiodactyla)
Genes are placed on KEGG's reference pathway by orthology. The organism may not use every step.
Class: Human Diseases > Cardiovascular disease

Hypertrophic cardiomyopathy (HCM) is a primary myocardial disorder with an autosomal dominant pattern of inheritance that is characterized by hypertrophy of the left ventricles with histological features of myocyte hypertrophy, myfibrillar disarray, and interstitial fibrosis. HCM is one of the most common inherited cardiac disorders, with a prevalence in young adults of 1 in 500. Hundreds of mutations in the genes that encode protein constituents of the sarcomere have been identified in HCM. These mutations increase the Ca2+ sensitivity of cardiac myofilaments. Increased myofilament Ca2+ sensitivity is expected to increase the ATP utilization by actomyosin at submaximal Ca2+ concentrations, which might cause an imbalance in energy supply and demand in the heart under severe stress. The inefficient use of ATP suggests that an inability to maintain normal ATP levels could be the central abnormality. This theory might be supported by the discovery of the role of a mutant PRKAG2 gene in HCM, which in active form acts as a central sensing mechanism protecting cells from depletion of ATP supplies. The increase in the myfilament Ca2+ sensitivity well account for the diastolic dysfunction of model animals as well as human patients of HCM. It has been widely proposed that left ventricular hypertrophy is not a primary manifestation but develops as compensatory response to sarcomere dysfunction.

## Interactions and regulation (reference wiring, genes placed by orthology)
* Key: -> activation, -| inhibition, => induced expression, =| repressed expression, --- binding, -+- dissociation, ..> indirect effect, -/- lost interaction, ... state change.
* LAMA1/LAMA2 --- DAG1
* DAG1 --- DAG1
* DAG1 --- DMD
* DMD --- ACTG1/ACTB
* ITGB1 group (ITGB1, ITGB3, ITGB4, ITGB5, ITGB6, ITGB7, ITGB8) --- ACTG1/ACTB
* SSPN --- the complex of SGCD + SGCG/SGCZ + SGCB + SGCA/SGCE
* DTNA --- the complex of SNTA1/SNTB2/SNTB1 + NOS1 + DMD
* CAV3 --- NOS1
* TNNC1 --- TNNI3; TNNT2
* TNNT2 --- TNNI3; TPM1 group (TPM1, TPM2, TPM3, TPM4, 129558076 [TPM1], 129548206 [TPM3], 129562093 [TPM3])
* TNNI3 --- ACTC1
* ACTC1 --- TPM1 group; 129562627 [MYH6_7]/129562937 [MYH6_7]
* 129562627 [MYH6_7]/129562937 [MYH6_7] --- MYL3; MYL2
* MYBPC3 --- 129562627 [MYH6_7]/129562937 [MYH6_7]

## Genes
* ACE (129544531): angiotensin-converting enzyme isoform X1 [K01283; EC 3.4.15.1]
* 129544532: angiotensin-converting enzyme-like protein Ace3 isoform X1 [K01283; EC 3.4.15.1]
* TNF (129543262): tumor necrosis factor isoform X1 [K03156]
* CACNA1C (129535727): voltage-dependent L-type calcium channel subunit alpha-1C [K04850]
* CACNA1D (129547932): voltage-dependent L-type calcium channel subunit alpha-1D isoform X1 [K04851]
* CACNA1F (129564275): voltage-dependent L-type calcium channel subunit alpha-1F [K04853]
* CACNA1S (129551192): voltage-dependent L-type calcium channel subunit alpha-1S [K04857]
* CACNA2D1 (129552334): voltage-dependent calcium channel subunit alpha-2/delta-1 isoform X1 [K04858]
* CACNA2D2 (129547871): voltage-dependent calcium channel subunit alpha-2/delta-2 [K04859]
* CACNA2D3 (129547938): voltage-dependent calcium channel subunit alpha-2/delta-3 [K04860]
* CACNA2D4 (129536148): voltage-dependent calcium channel subunit alpha-2/delta-4 [K04861]
* CACNB1 (129544343): voltage-dependent L-type calcium channel subunit beta-1 isoform X1 [K04862]
* CACNB2 (129558402): voltage-dependent L-type calcium channel subunit beta-2 isoform X1 [K04863]
* CACNB3 (129536036): voltage-dependent L-type calcium channel subunit beta-3 isoform X1 [K04864]
* CACNB4 (129538305): voltage-dependent L-type calcium channel subunit beta-4 [K04865]
* CACNG1 (129544794): voltage-dependent calcium channel gamma-1 subunit [K04866]
* CACNG2 (129536884): voltage-dependent calcium channel gamma-2 subunit [K04867]
* CACNG3 (129545111): voltage-dependent calcium channel gamma-3 subunit [K04868]
* CACNG4 (129538179): voltage-dependent calcium channel gamma-4 subunit [K04869]
* CACNG5 (129538172): voltage-dependent calcium channel gamma-5 subunit [K04870]
* CACNG6 (129546398): voltage-dependent calcium channel gamma-6 subunit isoform X1 [K04871]
* CACNG7 (129546399): voltage-dependent calcium channel gamma-7 subunit [K04872]
* CACNG8 (129546162): voltage-dependent calcium channel gamma-8 subunit [K04873]
* RYR2 (129555843): ryanodine receptor 2 [K04962]
* IGF1 (129535856): insulin-like growth factor I isoform X1 [K05459]
* LAMA1 (129549633): LOW QUALITY PROTEIN: laminin subunit alpha-1 [K05637]
* LAMA2 (129561261): laminin subunit alpha-2 [K05637]
* ACTG1 (129544620): actin, cytoplasmic 2 [K05692]
* ACTB (129545772): actin, cytoplasmic 1 [K05692]
* ITGB1 (129557511): integrin beta-1 isoform X1 [K05719]
* SLC8A1 (129539073): solute carrier family 8 (sodium/calcium exchanger) [K05849]
* SLC8A2 (129546193): solute carrier family 8 (sodium/calcium exchanger) [K05849]
* SLC8A3 (129562740): solute carrier family 8 (sodium/calcium exchanger) [K05849]
* ATP2A3 (129541748): sarcoplasmic/endoplasmic reticulum calcium ATPase 3 isoform X1 [K05853; EC 7.2.2.10]
* ATP2A2 (129542629): sarcoplasmic/endoplasmic reticulum calcium ATPase 2 isoform X1 [K05853; EC 7.2.2.10]
* ATP2A1 (129545483): sarcoplasmic/endoplasmic reticulum calcium ATPase 1 [K05853; EC 7.2.2.10]
* TNNC1 (129547910): troponin C, slow skeletal and cardiac muscles [K05865]
* DAG1 (129547840): dystroglycan 1 isoform X1 [K06265]
* ITGA2B (129544490): integrin alpha-IIb isoform X1 [K06476]
* ITGA1 (129553271): integrin alpha-1 [K06480]
* ITGA2 (129553269): integrin alpha-2 isoform X1 [K06481]
* ITGA3 (129544270): integrin alpha-3 [K06482]
* ITGA4 (129538089): integrin alpha-4 [K06483]
* ITGA5 (129535852): integrin alpha-5 [K06484]
* ITGA6 (129538654): integrin alpha-6 isoform X1 [K06485]
* ITGAV (129538673): integrin alpha-V isoform X1 [K06487]
* ITGB3 (129544525): LOW QUALITY PROTEIN: integrin beta-3 [K06493]
* ITGB4 (129544714): integrin beta-4 isoform X1 [K06525]
* ITGA7 (129535732): integrin alpha-7 isoform X1 [K06583]
* ITGA8 (129558269): integrin alpha-8 isoform X1 [K06584]
* ITGA9 (129548149): integrin alpha-9 [K06585]
* ITGA10 (129540534): integrin alpha-10 isoform X1 [K06586]
* ITGA11 (129563190): integrin alpha-11 [K06587]
* ITGB5 (129537587): integrin beta-5 [K06588]
* ITGB6 (129538496): integrin beta-6 isoform X1 [K06589]
* ITGB7 (129537242): LOW QUALITY PROTEIN: integrin beta-7 [K06590]
* ITGB8 (129552289): integrin beta-8 isoform X1 [K06591]
* PRKAA2 (129540466): 5'-AMP-activated protein kinase catalytic subunit alpha-2 isoform X1 [K07198; EC 2.7.11.31]
* PRKAA1 (129553297): 5'-AMP-activated protein kinase catalytic subunit alpha-1 [K07198; EC 2.7.11.31]
* PRKAB2 (129541115): 5'-AMP-activated protein kinase subunit beta-2 [K07199]
* PRKAB1 (129542622): 5'-AMP-activated protein kinase subunit beta-1 [K07199]
* PRKAG1 (129536744): 5'-AMP-activated protein kinase subunit gamma-1 isoform X1 [K07200]
* PRKAG3 (129537811): 5'-AMP-activated protein kinase subunit gamma-3 isoform X1 [K07200]
* PRKAG2 (129552799): 5'-AMP-activated protein kinase subunit gamma-2 isoform X1 [K07200]
* DES (129537919): desmin [K07610]
* TPM3 (129541774): tropomyosin alpha-3 chain isoform X1 [K09290]
* 129548206: tropomyosin alpha-3 chain-like [K09290]
* 129562093: tropomyosin alpha-3 chain [K09290]
* AGT (129555920): angiotensinogen isoform X1 [K09821]
* MYL2 (129542695): myosin regulatory light chain 2, ventricular/cardiac muscle isoform [K10351]
* DMD (129534926): dystrophin isoform X1 [K10366]
* 129558076: tropomyosin alpha-3 chain-like [K10373]
* TPM1 (129563230): tropomyosin alpha-1 chain isoform X1 [K10373]
* TPM2 (129556797): tropomyosin beta chain isoform X1 [K10374]
* TPM4 (129558205): tropomyosin alpha-4 chain isoform X1 [K10375]
* TNNI3 (129546031): troponin I, cardiac muscle [K12044]
* TNNT2 (129551805): troponin T, cardiac muscle [K12045]
* ACTC1 (129563178): actin, alpha cardiac muscle 1 [K12314]
* SGCD (129558229): delta-sarcoglycan [K12563]
* SGCG (129556387): gamma-sarcoglycan [K12564]
* SGCA (129544267): alpha-sarcoglycan [K12565]
* SGCB (129561900): beta-sarcoglycan [K12566]
* 129537928: titin-like [K12567; EC 2.7.11.1]
* TTN (129538512): LOW QUALITY PROTEIN: titin [K12567; EC 2.7.11.1]
* MYBPC3 (129554819): myosin-binding protein C, cardiac-type [K12568]
* EMD (129534902): emerin [K12569]
* LMNA (129540725): lamin [K12641]
* MYL3 (129547771): myosin light chain 3 [K12749]
* CAV3 (129548045): caveolin-3 [K12959]
* NOS1 (129542907): nitric oxide synthase, brain isoform X1 [K13240; EC 1.14.13.39]
* TGFB1 (129546785): transforming growth factor beta-1 proprotein isoform X1 [K13375]
* TGFB2 (129551685): transforming growth factor beta-2 proprotein isoform X1 [K13376]
* TGFB3 (129562431): transforming growth factor beta-3 proprotein [K13377]
* EDN1 (129543632): endothelin-1 [K16366]
* 129562627: myosin-7 [K17751]
* 129562937: myosin-6 [K17751]
* SSPN (129536090): sarcospan [K22194]
* SNTA1 (129562462): alpha-syntrophin [K24063]
* SNTB2 (129546960): beta-syntrophin [K24064]
* SNTB1 (129559896): beta-syntrophin [K24064]
* DTNA (129549695): dystrobrevin alpha [K26998]
* SGCE (129552230): epsilon-sarcoglycan [K27061]
* SGCZ (129549351): zeta-sarcoglycan [K27062]
